Organism: Streptomyces lavendulae subsp. lavendulae. Proteins placed by automatic annotation (unreviewed entries).

Sub-pathway: L-glutamate 5-semialdehyde from L-glutamate
Step 1 of 2: glutamate 5-kinase (EC 2.7.2.11). Genes: proB (SLAV_24625, A0A2K8PJ14)
  L-glutamate + ATP = L-glutamyl 5-phosphate + ADP [RHEA:14877]
Step 2 of 2: glutamate-5-semialdehyde dehydrogenase (EC 1.2.1.41). Genes: proA (SLAV_24635, A0A2K8PJ15)
  L-glutamate 5-semialdehyde + phosphate + NADP(+) = L-glutamyl 5-phosphate + NADPH + H(+) [RHEA:19541]

Sub-pathway: L-proline from L-glutamate 5-semialdehyde
Step 1 of 1: pyrroline-5-carboxylate reductase (EC 1.5.1.2). Genes: proC (SLAV_21415, A0A2K8PJZ2)
  L-proline + NAD(+) = (S)-1-pyrroline-5-carboxylate + NADH + 2 H(+) [RHEA:14105]
  L-proline + NADP(+) = (S)-1-pyrroline-5-carboxylate + NADPH + 2 H(+) [RHEA:14109]

Not placed at a step:
Other members. Genes: rocD (SLAV_15295, A0A2K8PGM8)

Pathway: L-proline biosynthesis (amino-acid biosynthesis) in Streptomyces lavendulae subsp. lavendulae.
